AMP biosynthesis via salvage pathway in Leishmania tarentolae

Class: Purine metabolism. Proteins placed by automatic annotation (unreviewed entries).

Sub-pathway: AMP from adenosine
Step 1 of 1: adenosine kinase (EC 2.7.1.20). Genes: LtaPh_3010000 (A0A640KNQ5), LtaPh_3009900 (A0A640KNU4), LtaPh_3435200 (A0A640KS29)
  adenosine + ATP = AMP + ADP + H(+) [RHEA:20824]
